DTTP biosynthesis in Streptomyces noursei

Class: Pyrimidine metabolism. Proteins placed by automatic annotation (unreviewed entries).

Member: thymidylate synthase (FAD) (EC 2.1.1.148). Genes: thyX (AOB60_32230, A0A2N8PC92)
  dUMP + (6R)-5,10-methylene-5,6,7,8-tetrahydrofolate + NADPH + H(+) = dTMP + (6S)-5,6,7,8-tetrahydrofolate + NADP(+) [RHEA:29043]
